Organism: Streptomyces subrutilus. Proteins placed by automatic annotation (unreviewed entries).

Sub-pathway: AMP from ADP
Step 1 of 1: adenylate kinase (EC 2.7.4.3). Genes: adk (BGK67_19975, A0A1E5PUY1), adk (CP968_13860, A0A5P2UJ00)
  AMP + ATP = 2 ADP [RHEA:12973]

Sub-pathway: AMP from adenine
Step 1 of 1: adenine phosphoribosyltransferase (EC 2.4.2.7). Genes: apt (BGK67_07195, A0A1E5PNX1), apt (CP968_27015, A0A5P2UQ26)
  AMP + diphosphate = 5-phospho-alpha-D-ribose 1-diphosphate + adenine [RHEA:16609]

Pathway: AMP biosynthesis via salvage pathway (purine metabolism) in Streptomyces subrutilus.
